# Multi-process regulation > ROP-GTPase regulatory system > RopGAP GTPase-activating activities > regulatory protein *(ARO) of RenGAP activity

Organism: Solanum tuberosum
Source: MapMan bin assignment (Mercator4 v7, UniTato)

Genes assigned to this bin (5):
Soltu.DM.02G023810, Soltu.DM.01G050860, Soltu.DM.03G026010, Soltu.DM.03G003650, Soltu.DM.02G005840

Identifier: 27.5.2.3
Parent bin: Multi-process regulation > ROP-GTPase regulatory system > RopGAP GTPase-activating activities
